Organism: Actinophytocola algeriensis. Proteins placed by automatic annotation (unreviewed entries).

Sub-pathway: (S)-malate from fumarate
Step 1 of 1: fumarate hydratase (EC 4.2.1.2). Genes: fumC (FHR82_008182, A0A7W7VIV3)
  (S)-malate = fumarate + H2O [RHEA:12460]

Sub-pathway: oxaloacetate from (S)-malate (quinone route)
Step 1 of 1: malate dehydrogenase (quinone) (EC 1.1.5.4). Genes: mqo (FHR82_001579, A0A7W7Q1R8)
  (S)-malate + a quinone = a quinol + oxaloacetate [RHEA:46012]

Sub-pathway: isocitrate from oxaloacetate
Step 1 of 2: citrate synthase (unknown stereospecificity) (EC 2.3.3.16); citrate (Si)-synthase (EC 2.3.3.1). Genes: FHR82_008844 (A0A7W7QFB8)
  oxaloacetate + acetyl-CoA + H2O = citrate + CoA + H(+) [RHEA:16845]
Step 2 of 2: aconitate hydratase (EC 4.2.1.3). Genes: FHR82_008688 (A0A7W7VJ98)
  citrate = D-threo-isocitrate [RHEA:10336]

Sub-pathway: succinyl-CoA from 2-oxoglutarate (dehydrogenase route)
Step 1 of 1: dihydrolipoyllysine-residue succinyltransferase (EC 2.3.1.61); oxoglutarate dehydrogenase (succinyl-transferring) (EC 1.2.4.2). Genes: FHR82_000235 (A0A7W7PZ55)
  N(6)-[(R)-dihydrolipoyl]-L-lysyl-[protein] + succinyl-CoA = N(6)-[(R)-S(8)-succinyldihydrolipoyl]-L-lysyl-[protein] + CoA [RHEA:15213]
  N(6)-[(R)-lipoyl]-L-lysyl-[protein] + 2-oxoglutarate + H(+) = N(6)-[(R)-S(8)-succinyldihydrolipoyl]-L-lysyl-[protein] + CO2 [RHEA:12188]

Sub-pathway: succinate from succinyl-CoA (ligase route)
Step 1 of 1: succinate--CoA ligase (ADP-forming) (EC 6.2.1.5); succinate--CoA ligase (GDP-forming) (EC 6.2.1.4). Genes: sucC (FHR82_004074, A0A7W7Q691), sucD (FHR82_004075, A0A7W7Q6N3), sucC (FHR82_008375, A0A7W7VJ89), sucD (FHR82_008376, A0A7W7VJI1)
  succinate + ATP + CoA = succinyl-CoA + ADP + phosphate [RHEA:17661]
  GTP + succinate + CoA = succinyl-CoA + GDP + phosphate [RHEA:22120]

Not placed at a step:
Other members. Genes: FHR82_006372 (A0A7W7QBA4), FHR82_008827 (A0A7W7VJZ1)

Pathway: tricarboxylic acid cycle (carbohydrate metabolism) in Actinophytocola algeriensis.
